Organism: Durio zibethinus
Source: MapMan bin assignment (PLAZA 5.0)

Genes assigned to this bin (2):
- Duzib068G1312
- Duzib205G0745

MapMan bin: DNA damage response > nucleotide excision repair (NER) > multi-functional TFIIh complex > CAK kinase module > cyclin-dependent kinase subunit
Identifier: 14.6.3.1.3
Parent bin: DNA damage response > nucleotide excision repair (NER) > multi-functional TFIIh complex > CAK kinase module
